BMP10
Organism: Sus scrofa

Receptors in cell-cell communication lists:
- ACVR2A: listed by ConnectomeDB2025; inferred from the human pair; PMID 16049014, 22718755, 35643319
- ACVR2B (Activin receptor type-2B): listed by ConnectomeDB2025; inferred from the human pair; PMID 22718755
- ACVRL1: listed by ConnectomeDB2025; inferred from the human pair; PMID 17068149, 22718755, 32238803
- BMPR1A: listed by ConnectomeDB2025; inferred from the human pair; PMID 16049014
- BMPR1B: listed by ConnectomeDB2025; inferred from the human pair; PMID 16049014
- BMPR2: listed by ConnectomeDB2025; inferred from the human pair; PMID 16049014, 22718755, 35643319
- ENG (Endoglin): listed by ConnectomeDB2025; inferred from the human pair; PMID 21737454